Vesicle trafficking > endocytic trafficking > clathrin-independent machinery
Oryza sativa ssp. indica, MapMan bin assignment (PLAZA 5.0)

Identifier: 22.4.5
Parent bin: Vesicle trafficking > endocytic trafficking
Child terms with annotated genes: Vesicle trafficking > endocytic trafficking > clathrin-independent machinery > adapter protein (Flotillin) (3)

Vesicle trafficking > endocytic trafficking > clathrin-independent machinery > adapter protein (Flotillin) (3):
OsR498G1018924900.01 OsR498G1018931000.01 OsR498G1018930000.01
